Roseitalea-porphyridii (paromita98/RECONSTRUCTION-OF-GENOME-SCALE-METABOLIC-MODEL): choline degradation I
Organism: Roseitalea porphyridii
4 reactions and 12 genes.

1. Choline:(PQQ) 1-oxidoreductase (rxn11935_c0), EC 1.1.99.1
   Choline + Pyrroloquinoline-quinone → Betaine aldehyde + PQQH2  (cytosol)
   Genes: NZ_CP036532_1_3282285_3280639

2. p-cumic alcohol:NAD+ oxidoreductase (rxn01867_c0), EC 1.2.1.8
   H2O + Betaine aldehyde + NAD → 2 H+ + NADH + BET  (cytosol)
   Genes: NZ_CP036532_1_1265301_1263973 or NZ_CP036532_1_2038252_2039673 or NZ_CP036532_1_2249264_2247795 or NZ_CP036532_1_2386274_2384817 or NZ_CP036532_1_2904994_2906442 or NZ_CP036532_1_3247791_3246301 or NZ_CP036532_1_3282285_3280639 or NZ_CP036532_1_3283730_3282297 or NZ_CP036532_1_577735_579162 or NZ_CP036532_1_674109_675506 or NZ_CP036532_1_830646_829294 or NZ_CP036532_1_900495_899035

3. p-Cumic alcohol:NADP+ oxidoreductase (rxn01868_c0), EC 1.2.1.8
   H2O + Betaine aldehyde + NADP ⇌ 2 H+ + NADPH + BET  (cytosol)
   Genes: NZ_CP036532_1_1265301_1263973 or NZ_CP036532_1_2038252_2039673 or NZ_CP036532_1_2249264_2247795 or NZ_CP036532_1_2386274_2384817 or NZ_CP036532_1_2904994_2906442 or NZ_CP036532_1_3247791_3246301 or NZ_CP036532_1_3282285_3280639 or NZ_CP036532_1_3283730_3282297 or NZ_CP036532_1_577735_579162 or NZ_CP036532_1_674109_675506 or NZ_CP036532_1_830646_829294 or NZ_CP036532_1_900495_899035

4. Choline 1-oxidoreductase (rxn11931_c0), EC 1.1.99.1
   H2O + Betaine aldehyde + Pyrroloquinoline-quinone → H+ + BET + PQQH2  (cytosol)
   Genes: NZ_CP036532_1_3282285_3280639

Genes: NZ_CP036532_1_1265301_1263973, NZ_CP036532_1_2038252_2039673, NZ_CP036532_1_2249264_2247795, NZ_CP036532_1_2386274_2384817, NZ_CP036532_1_2904994_2906442, NZ_CP036532_1_3247791_3246301, NZ_CP036532_1_3282285_3280639, NZ_CP036532_1_3283730_3282297, NZ_CP036532_1_577735_579162, NZ_CP036532_1_674109_675506, NZ_CP036532_1_830646_829294, NZ_CP036532_1_900495_899035